Amino acids and related molecules in Alkalibacterium gilvum DSM 25751
Subsystem of EMBL GEMs Alkalibacterium gilvum DSM 25751, a genome-scale metabolic model of Alkalibacterium gilvum DSM 25751. It holds 5 reactions and 2 genes.
The model file names no subsystems; reactions are grouped by the subsystem or pathway that their identifiers have in BiGG, VMH, KEGG or MetaCyc, so a group may be only a fragment of its pathway.

1. 5 deoxyribos 5 ylhomocysteinase, EC 4.4.1.21
   H2O + S-Ribosyl-L-homocysteine => L-Homocysteine + D-Ribose  (cytosol)

2. L methionine R oxide reductase  trdrd
   Reduced thioredoxin + L methionine R oxide => H2O + L-Methionine + Oxidized thioredoxin  (cytosol)
   Genes: WP_091635745.1

3. L methionine R oxide  H2O2
   Hydrogen peroxide + L-Methionine => H2O + L methionine R oxide  (cytosol)
   Genes: WP_091635745.1

4. L methionine S oxide reductase  H2O2
   Hydrogen peroxide + L-Methionine => H2O + L Methionine S oxide  (cytosol)
   Genes: WP_091634768.1

5. L methionine S oxide reductase  trdrd, EC 1.8.4.13, 1.8.4.14
   Reduced thioredoxin + L Methionine S oxide => H2O + L-Methionine + Oxidized thioredoxin  (cytosol)
   Genes: WP_091634768.1